Organism: Sphingomonas carotinifaciens. Proteins placed by automatic annotation (unreviewed entries).

Sub-pathway: malonyl-CoA from acetyl-CoA
Step 1 of 1: biotin carboxylase (EC 6.3.4.14). Genes: SAMN05216557_10287 (A0A1G7I2E2)
  N(6)-biotinyl-L-lysyl-[protein] + hydrogencarbonate + ATP = N(6)-carboxybiotinyl-L-lysyl-[protein] + ADP + phosphate + H(+) [RHEA:13501]
Step 1 of 1: acetyl-CoA carboxytransferase (EC 2.1.3.15). Genes: accA (SAMN05216557_102418, A0A1G7IXB3), accD (SAMN05216557_106145, A0A1G7PCR1)
  N(6)-carboxybiotinyl-L-lysyl-[protein] + acetyl-CoA = N(6)-biotinyl-L-lysyl-[protein] + malonyl-CoA [RHEA:54728]

Pathway: malonyl-CoA biosynthesis (lipid metabolism) in Sphingomonas carotinifaciens.
